# IL13
Organism: Sus scrofa
Protein name: Interleukin-13

Receptors in cell-cell communication lists:
- IL13RA1: listed by ConnectomeDB2025; inferred from the human pair; PMID 11278629
- IL13RA2: listed by ConnectomeDB2025; inferred from the human pair; PMID 20223216
- IL2RG: listed by ConnectomeDB2025; inferred from the human pair; PMID 8920992
- IL4R (Interleukin-4 receptor subunit alpha): listed by ConnectomeDB2025; inferred from the human pair; PMID 11709756